Organism: Physcomitrium patens
Source: MapMan bin assignment (MapMan store resource 542)

Biosynthesis (16):
pp3c14_12390v3.1, pp3c14_23760v3.1, pp3c14_23761v3.1, pp3c15_21830v3.1, pp3c16_1620v3.1, pp3c17_19780v3.1, pp3c17_22820v3.1, pp3c1_1880v3.1, pp3c1_21610v3.1, pp3c2_30400v3.1, pp3c2_32960v3.1, pp3c2_9340v3.1, pp3c3_37980v3.1, pp3c7_17090v3.1, pp3c8_16620v3.1, pp3c9_20410v3.1

Export (3):
pp3c11_25800v3.1, pp3c14_21030v3.1, pp3c17_18730v3.1

Exine formation (3):
pp3c20_710v3.1, pp3c14_23090v3.1, pp3c2_32200v3.1

MapMan bin: Cell wall organisation > sporopollenin
Identifier: 21.8
Parent bin: Cell wall organisation
Child terms with annotated genes: Cell wall organisation > sporopollenin > biosynthesis (16); Cell wall organisation > sporopollenin > export (3); Cell wall organisation > sporopollenin > exine wall formation (3)
